One subsystem of ecModel_batch (Yeast-Species-GEMs, ec_Lachancea_fermentati_GEM), a genome-scale metabolic model of Lachancea fermentati: 13 reactions and 12 genes.

1. acid phosphatase (secreted), EC 3.1.3.2
   FMN + H2O -> phosphate + riboflavin  (extracellular)
   Genes: PHO5 or PHO11 or PHO3 or PHO12

2. hydroxyethylthiazole kinase, EC 2.5.1.3, 2.7.1.50
   5-(2-hydroxyethyl)-4-methylthiazole + ATP -> 4-methyl-5-(2-phosphonooxyethyl)thiazole + ADP + H+  (cytoplasm)
   Genes: THI6

3. thiamine-phosphate diphosphorylase, EC 2.5.1.3, 2.7.1.50
   4-amino-2-methyl-5-diphosphomethylpyrimidine + 4-methyl-5-(2-phosphonooxyethyl)thiazole + H+ -> diphosphate + TMP  (cytoplasm)
   Genes: THI6

4. hydroxymethylpyrimidine kinase (ATP), EC 2.7.1.49, 2.7.4.7
   4-amino-5-hydroxymethyl-2-methylpyrimidine + ATP -> 4-amino-2-methyl-5-phosphomethylpyrimidine + ADP + H+  (cytoplasm)
   Genes: THI20 or THI21 or THI22

5. phosphomethylpyrimidine kinase, EC 2.7.1.49, 2.7.4.7
   4-amino-2-methyl-5-phosphomethylpyrimidine + ATP -> 4-amino-2-methyl-5-diphosphomethylpyrimidine + ADP  (cytoplasm)
   Genes: THI20 or THI21 or THI22

6. thiamin diphosphatase, EC 3.1.3.2
   2 H2O + TDP -> H+ + 2 phosphate + thiamine  (extracellular)
   Genes: PHO3

7. thiamin phosphatase, EC 3.1.3.2
   H2O + TMP -> phosphate + thiamine  (extracellular)
   Genes: PHO3

8. adenylate kinase (arm)
   AMP + ATP -> pmet_r_0148  (cytoplasm)
   Genes: FAP7 or ADK1

9. adenylate kinase (No1)
   pmet_r_0148 + 5.5556e-06 prot_A0A1G4M7N3 -> 2 ADP  (cytoplasm)
   Genes: FAP7

10. adenylate kinase (No2)
   pmet_r_0148 + 5.5556e-06 prot_A0A1G4MJL6 -> 2 ADP  (cytoplasm)
   Genes: ADK1

11. alkaline phosphatase (dihydroneopterin) (No1)
   7,8-dihydroneopterin 3'-triphosphate + 3 H2O + 1.2346e-07 prot_A0A1G4MI71 -> 7,8-dihydroneopterin + 2 H+ + 3 phosphate  (cytoplasm)
   Genes: PHO8

12. thiamine diphosphokinase (No1)
   ATP + thiamine + 0.0040258 prot_A0A1G4MGI9 -> AMP + H+ + TDP  (cytoplasm)
   Genes: THI80

13. thiamine-diphosphate kinase (No1)
   ATP + TDP + 0.0040258 prot_A0A1G4MGI9 -> ADP + thiamine(1+) triphosphate(4-)  (cytoplasm)
   Genes: THI80

Subsystem: Thiamine metabolism